Pathway: Peroxisome - Galeopterus variegatus (Sunda flying lemur)
KEGG pathway gvr04146
Organism: Galeopterus variegatus (Sunda flying lemur) (Eukaryotes > Animals > Mammals > Dermoptera)
Derived from the reference map by orthology, which does not show that the pathway is active here.
Class: Cellular Processes > Transport and catabolism

Peroxisomes are essential organelles that play a key role in redox signalling and lipid homeostasis. They contribute to many crucial metabolic processes such as fatty acid oxidation, biosynthesis of ether lipids and free radical detoxification. The biogenesis of peroxisomes starts with the early peroxins PEX3, PEX16 and PEX19 and proceeds via several steps. The import of membrane proteins into peroxisomes needs PEX19 for recognition, targeting and insertion via docking at PEX3. Matrix proteins in the cytosol are recognized by peroxisomal targeting signals (PTS) and transported to the docking complex at the peroxisomal membrane. Peroxisomes' deficiencies lead to severe and often fatal inherited peroxisomal disorders (PD). PDs are usually classified in two groups. The first group is disorders of peroxisome biogenesis which include Zellweger syndrome, and the second group is single peroxisomal enzyme deficiencies.

Interactions and regulation (reference wiring, genes placed by orthology)
Key: -> activation, -| inhibition, => induced expression, =| repressed expression, --- binding, -+- dissociation, ..> indirect effect, -/- lost interaction, ... state change.
PEX1 is linked to PEX6 (relation type not given)
PEX6 is linked to PEX26 (relation type not given)
PEX7 is linked to PEX5L/PEX5 (relation type not given)
PEX5L/PEX5 is linked to PEX14 (relation type not given)
PEX13/103583429 [PEX13] is linked to PEX14 (relation type not given)

Genes
PEX11A (103581099): peroxisomal membrane protein 11A [K13351]
CAT (103581443): catalase [K03781; EC 1.11.1.6]
MPV17L2 (103581797): mpv17-like protein 2 [K13348]
IDH2 (103582033): isocitrate dehydrogenase [NADP], mitochondrial [K00031; EC 1.1.1.42]
PHYH (103582528): phytanoyl-CoA dioxygenase, peroxisomal [K00477; EC 1.14.11.18]
103583429: peroxin-13 [K13344]
103583528: peroxisomal N(1)-acetyl-spermine/spermidine oxidase-like [K00308; EC 1.5.3.13]
MLYCD (103584374): malonyl-CoA decarboxylase, mitochondrial [K01578; EC 4.1.1.9]
ACOX1 (103585191): peroxisomal acyl-coenzyme A oxidase 1 isoform X1 [K00232; EC 1.3.3.6]
103585271: peroxisomal membrane protein 2 [K13347]
103585290: peroxisomal membrane protein 2 [K13347]
PIPOX (103585413): peroxisomal sarcosine oxidase [K00306; EC 1.5.3.1, 1.5.3.7]
SOD1 (103585524): superoxide dismutase [Cu-Zn] [K04565; EC 1.15.1.1]
ACSL4 (103585646): long-chain-fatty-acid--CoA ligase 4 isoform X1 [K01897; EC 6.2.1.3]
SLC25A17 (103585661): peroxisomal membrane protein PMP34 [K13354]
PEX6 (103585756): peroxisome biogenesis factor 6 [K13339; EC 3.6.4.-]
SLC27A2 (103585831): very long-chain acyl-CoA synthetase [K08746; EC 6.2.1.-, 6.2.1.3]
PRDX5 (103586198): peroxiredoxin-5, mitochondrial [K11187; EC 1.11.1.24]
ABCD4 (103586282): ATP-binding cassette sub-family D member 4 [K05678; EC 7.6.2.8]
PEX5L (103586773): PEX5-related protein [K13342]
PXMP4 (103586855): peroxisomal membrane protein 4 isoform X1 [K13350]
PEX14 (103587361): peroxisomal membrane protein PEX14 isoform X1 [K13343]
ACSL5 (103587704): LOW QUALITY PROTEIN: long-chain-fatty-acid--CoA ligase 5 [K01897; EC 6.2.1.3]
DAO (103588169): D-amino-acid oxidase [K00273; EC 1.4.3.3]
HAO2 (103588274): hydroxyacid oxidase 2 [K11517; EC 1.1.3.15]
PEX13 (103588462): peroxisome biogenesis factor 13 [K13344]
ABCD2 (103588490): ATP-binding cassette sub-family D member 2 isoform X1 [K05676; EC 7.6.2.4]
PEX16 (103588720): peroxisomal biogenesis factor 16 isoform X1 [K13335]
NUDT7 (103588787): peroxisomal coenzyme A diphosphatase NUDT7 [K17879; EC 3.6.1.77]
PEX2 (103589500): peroxisome biogenesis factor 2 [K06664; EC 2.3.2.27, 2.3.2.36]
DDO (103589524): D-aspartate oxidase [K00272; EC 1.4.3.1]
ACOT8 (103589583): acyl-coenzyme A thioesterase 8 isoform X1 [K11992; EC 3.1.2.27]
ACSL6 (103590057): long-chain-fatty-acid--CoA ligase 6 isoform X1 [K01897; EC 6.2.1.3]
PEX1 (103590104): peroxisome biogenesis factor 1 [K13338; EC 3.6.4.-]
103590174: dehydrogenase/reductase SDR family member 4 [K11147; EC 1.1.-.-]
PEX12 (103590389): peroxisome assembly protein 12 [K13345]
103590673: peroxin-11A [K13351]
HMGCL (103590738): hydroxymethylglutaryl-CoA lyase, mitochondrial isoform X1 [K01640; EC 4.1.3.4]
FAR2 (103591184): fatty acyl-CoA reductase 2 [K13356; EC 1.2.1.84]
EHHADH (103591460): peroxisomal bifunctional enzyme [K07514; EC 4.2.1.17, 1.1.1.35, 5.3.3.8]
ECH1 (103591468): delta(3,5)-Delta(2,4)-dienoyl-CoA isomerase, mitochondrial [K12663; EC 5.3.3.21]
PECR (103591829): peroxisomal trans-2-enoyl-CoA reductase [K07753; EC 1.3.1.38]
PEX7 (103591892): peroxisomal biogenesis factor 7 [K13341]
PRDX1 (103592244): peroxiredoxin-1 [K13279; EC 1.11.1.24]
ECI2 (103593454): enoyl-CoA delta isomerase 2, mitochondrial [K13239; EC 5.3.3.8]
ACOX2 (103593550): peroxisomal acyl-coenzyme A oxidase 2 [K10214; EC 1.17.99.3]
PEX10 (103594165): peroxisome biogenesis factor 10 [K13346; EC 2.3.2.27]
PEX26 (103594992): peroxisome assembly protein 26 [K13340]
HACL1 (103595212): 2-hydroxyacyl-CoA lyase 1 isoform X1 [K12261; EC 4.1.2.63]
ACOX3 (103595262): peroxisomal acyl-coenzyme A oxidase 3 isoform X1 [K00232; EC 1.3.3.6]
PEX3 (103595455): peroxisomal biogenesis factor 3 [K13336]
DECR2 (103595719): peroxisomal 2,4-dienoyl-CoA reductase [K13237; EC 1.3.1.124]
PEX5 (103595769): peroxisomal biogenesis factor 5 isoform X1 [K13342]
PEX11B (103595866): peroxisomal membrane protein 11B [K13352]
SCP2 (103595947): non-specific lipid-transfer protein isoform X1 [K08764; EC 2.3.1.176]
CRAT (103595987): carnitine O-acetyltransferase isoform X1 [K00624; EC 2.3.1.7]
NUDT12 (103596451): peroxisomal NADH pyrophosphatase NUDT12 [K03426; EC 3.6.1.22]
PEX11G (103596860): peroxisomal membrane protein 11C [K13353]
HMGCLL1 (103598151): 3-hydroxymethyl-3-methylglutaryl-CoA lyase, cytoplasmic isoform X1 [K01640; EC 4.1.3.4]
NUDT13 (103598202): nucleoside diphosphate-linked moiety X motif 13 isoform X1 [K03426; EC 3.6.1.22]
MVK (103599373): mevalonate kinase [K00869; EC 2.7.1.36]
FAR1 (103599496): fatty acyl-CoA reductase 1 [K13356; EC 1.2.1.84]
MPV17 (103600390): protein Mpv17 isoform X1 [K13348]
PEX19 (103600423): peroxisomal biogenesis factor 19 [K13337]
GSTK1 (103600456): glutathione S-transferase kappa 1 isoform X1 [K13299; EC 2.5.1.18]
AMACR (103600789): alpha-methylacyl-CoA racemase [K01796; EC 5.1.99.4]
SOD2 (103601044): superoxide dismutase [Mn], mitochondrial [K04564; EC 1.15.1.1]
HAO1 (103601169): hydroxyacid oxidase 1 [K11517; EC 1.1.3.15]
ACAA1 (103602119): 3-ketoacyl-CoA thiolase, peroxisomal [K07513; EC 2.3.1.16]
ABCD1 (103602456): ATP-binding cassette sub-family D member 1 isoform X1 [K05675; EC 7.6.2.4]
IDH1 (103604038): isocitrate dehydrogenase [NADP] cytoplasmic [K00031; EC 1.1.1.42]
NOS2 (103604568): LOW QUALITY PROTEIN: nitric oxide synthase, inducible [K13241; EC 1.14.13.39]
CROT (103604799): peroxisomal carnitine O-octanoyltransferase isoform X1 [K05940; EC 2.3.1.137]
103605233: alkyldihydroxyacetonephosphate synthase, peroxisomal [K00803; EC 2.5.1.26]
ABCD3 (103605331): ATP-binding cassette sub-family D member 3 [K05677; EC 7.6.2.4]
ACSL1 (103605585): long-chain-fatty-acid--CoA ligase 1 isoform X1 [K01897; EC 6.2.1.3]
HSD17B4 (103605910): peroxisomal multifunctional enzyme type 2 [K12405; EC 1.1.1.-, 4.2.1.107, 4.2.1.119]
PAOX (103606759): peroxisomal N(1)-acetyl-spermine/spermidine oxidase [K00308; EC 1.5.3.13]
EPHX2 (103606837): bifunctional epoxide hydrolase 2 [K08726; EC 3.3.2.10, 3.1.3.76]
103607004: bile acid-CoA:amino acid N-acyltransferase-like [K00659; EC 2.3.1.65, 3.1.2.27, 3.1.2.2]
XDH (103607881): LOW QUALITY PROTEIN: xanthine dehydrogenase/oxidase [K00106; EC 1.17.1.4, 1.17.3.2]
PMVK (103608168): phosphomevalonate kinase isoform X1 [K13273; EC 2.7.4.2]
ACSL3 (103609293): long-chain-fatty-acid--CoA ligase 3 isoform X1 [K01897; EC 6.2.1.3]
GNPAT (103609958): dihydroxyacetone phosphate acyltransferase [K00649; EC 2.3.1.42]
103610508: serine--pyruvate aminotransferase, mitochondrial [K00830; EC 2.6.1.44, 2.6.1.45, 2.6.1.51]
103611053: phosphomevalonate kinase isoform X1 [K13273; EC 2.7.4.2]

Related pathways
Fatty acid degradation; Primary bile acid biosynthesis; Purine metabolism; Glycerophospholipid metabolism; Ether lipid metabolism; Retinol metabolism; Terpenoid backbone biosynthesis; PPAR signaling pathway
